Organism: Ananas comosus
Source: MapMan bin assignment (PLAZA 5.0)

Phosphorylation (4):
- Aco011829
- Aco012799
- Aco023831
- LOC109707601 (uncharacterized LOC109707601)

Dephosphorylation (3):
LOC109727933, Aco011771, LOC109718394

Hydrolysis and phosphorolysis (12):
Aco030337, Aco009314, LOC109723946, Aco002698, LOC109717710, LOC109714886, LOC109714366, LOC109714131, LOC109714709, Aco021562, Aco001248, LOC109713748

Sugar translocation (3):
Aco016022 Aco026982 Aco017242

Maltose (2):
- Aco001954
- Aco015397

MapMan bin: Carbohydrate metabolism > starch metabolism > degradation
Identifier: 3.2.3
Parent bin: Carbohydrate metabolism > starch metabolism
Child terms with annotated genes: Carbohydrate metabolism > starch metabolism > degradation > phosphorylation (4); Carbohydrate metabolism > starch metabolism > degradation > dephosphorylation (3); Carbohydrate metabolism > starch metabolism > degradation > hydrolysis and phosphorolysis (12); Carbohydrate metabolism > starch metabolism > degradation > sugar translocation (3); Carbohydrate metabolism > starch metabolism > degradation > maltose metabolism (2)
